Transport, Outer Membrane Porin in Pseudorhodoplanes sinuspersici RIPI110
Subsystem of EMBL GEMs Pseudorhodoplanes sinuspersici RIPI110, a genome-scale metabolic model of Pseudorhodoplanes sinuspersici RIPI110. It holds 73 reactions and 2 genes.
The model file names no subsystems; reactions are grouped by the subsystem or pathway that their identifiers have in BiGG, VMH, KEGG or MetaCyc, so a group may be only a fragment of its pathway.

reaction | equation | compartment | EC | gene rule | PMID
Acetate transport via diffusion (extracellular to periplasm) | Acetate [extracellular space] ⇌ Acetate [periplasm] | several | - | WP_086088985.1 | -
Adenine transport via diffusion (extracellular to periplasm) | Adenine [extracellular space] ⇌ Adenine [periplasm] | several | - | - | -
L-arginine transport via diffusion (extracellular to periplasm) | L-Arginine [extracellular space] ⇌ L-Arginine [periplasm] | several | - | - | -
Arsenite transport via diffusion (extracellular to periplasm) | Arsenite [extracellular space] ⇌ Arsenite [periplasm] | several | - | - | -
L-aspartate transport via diffusion (extracellular to periplasm) | L-Aspartate [extracellular space] ⇌ L-Aspartate [periplasm] | several | - | - | -
Butanesulfonate transport via diffusion (extracellular to periplasm) | Butanesulfonate [extracellular space] ⇌ Butanesulfonate [periplasm] | several | - | WP_086088985.1 | -
Butyrate transport via diffusion (extracellular to periplasm) | Butyrate (n-C4:0) [extracellular space] ⇌ Butyrate (n-C4:0) [periplasm] | several | - | WP_086088985.1 | -
Calcium (Ca+2) transport via diffusion (extracellular to periplasm) | Calcium [extracellular space] ⇌ Calcium [periplasm] | several | 3.6.3.8 | WP_086088985.1 | -
Cadmium (Cd+2) transport via diffusion (extracellular to periplasm) | Cadmium [extracellular space] ⇌ Cadmium [periplasm] | several | - | WP_086088985.1 | -
Citrate transport via diffusion (extracellular to periplasm) | Citrate [extracellular space] ⇌ Citrate [periplasm] | several | - | - | -
Chloride (Cl-1) transport via diffusion (extracellular to periplasm) | Chloride [extracellular space] ⇌ Chloride [periplasm] | several | - | WP_086088985.1 | -
CO2 transport via diffusion (extracellular to periplasm) | CO2 [extracellular space] ⇌ CO2 [periplasm] | several | - | WP_086088985.1 | -
Cobalt (Co+2) transport via diffusion (extracellular to periplasm) | Co2+ [extracellular space] ⇌ Co2+ [periplasm] | several | - | WP_086088985.1 | -
L-carnitine transport via diffusion (extracellular to periplasm) | L-Carnitine [extracellular space] ⇌ L-Carnitine [periplasm] | several | - | - | -
Copper (Cu+2) transport via diffusion (extracellular to periplasm) | Cu2+ [extracellular space] ⇌ Cu2+ [periplasm] | several | - | WP_086088985.1 | -
Copper (Cu+1) transport via diffusion (extracellular to periplasm) | Cu+ [extracellular space] ⇌ Cu+ [periplasm] | several | - | WP_086088985.1 | -
Decanoate transport via diffusion (extracellular to periplasm) | Decanoate (n-C10:0) [extracellular space] ⇌ Decanoate (n-C10:0) [periplasm] | several | - | - | -
Ethanesulfonate transport via diffusion (extracellular to periplasm) | Ethanesulfonate [extracellular space] ⇌ Ethanesulfonate [periplasm] | several | - | WP_086088985.1 | -
Ethanol transport via diffusion (extracellular to periplasm) | Ethanol [extracellular space] ⇌ Ethanol [periplasm] | several | - | WP_086088985.1 | -
Iron (II) transport via diffusion (extracellular to periplasm) | Fe2+ [extracellular space] ⇌ Fe2+ [periplasm] | several | - | WP_086088985.1 | -
Iron (III) transport via diffusion (extracellular to periplasm) | Fe3+ [extracellular space] ⇌ Fe3+ [periplasm] | several | - | WP_086088985.1 | -
Formate transport via diffusion (extracellular to periplasm) | Formate [extracellular space] ⇌ Formate [periplasm] | several | - | WP_086088985.1 | -
Fumarate transport via diffusion (extracellular to periplasm) | Fumarate [extracellular space] ⇌ Fumarate [periplasm] | several | - | - | -
L-galactonate transport via diffusion (extracellular to periplasm) | L-Galactonate [extracellular space] ⇌ L-Galactonate [periplasm] | several | - | - | -
Glucose transport via diffusion (extracellular to periplasm) | D-Glucose [extracellular space] ⇌ D-Glucose [periplasm] | several | - | - | -
D-glucuronat transport via diffusion (extracellular to periplasm) | D-Glucuronate [extracellular space] ⇌ D-Glucuronate [periplasm] | several | - | WP_086088985.1 | -
Glycerol transport via diffusion (extracellular to periplasm) | Glycerol [extracellular space] ⇌ Glycerol [periplasm] | several | - | WP_086088985.1 | -
Glycine transport via diffusion (extracellular to periplasm) | Glycine [extracellular space] ⇌ Glycine [periplasm] | several | - | - | -
Glutathione transport via diffusion (extracellular to periplasm) | Reduced glutathione [extracellular space] ⇌ Reduced glutathione [periplasm] | several | - | - | -
H2O transport via diffusion (extracellular to periplasm) | H2O [extracellular space] ⇌ H2O [periplasm] | several | - | WP_086086797.1 or WP_086088985.1 (can also be spontaneous) | -
Hydrogen transport via diffusion (extracellular to periplasm) | H2 [extracellular space] ⇌ H2 [periplasm] | several | - | WP_086088985.1 | -
Mercury (Hg+2) transport via diffusion (extracellular to periplasm) | Hg2+ [extracellular space] ⇌ Hg2+ [periplasm] | several | - | - | -
Proton transport via diffusion (extracellular to periplasm) | H+ [extracellular space] ⇌ H+ [periplasm] | several | - | WP_086088985.1 | -
Hypoxanthine transport via diffusion (extracellular to periplasm) | Hypoxanthine [extracellular space] ⇌ Hypoxanthine [periplasm] | several | - | WP_086088985.1 | -
Citrate transport via diffusion extracellular to periplasm | Isocitrate [extracellular space] ⇌ Isocitrate [periplasm] | several | - | - | -
L-isoleucine transport via diffusion (extracellular to periplasm) | L-Isoleucine [extracellular space] ⇌ L-Isoleucine [periplasm] | several | - | WP_086088985.1 | -
Isethionate transport via diffusion (extracellular to periplasm) | Isethionic acid [extracellular space] ⇌ Isethionic acid [periplasm] | several | - | WP_086088985.1 | -
Potassium transport via diffusion (extracellular to periplasm) | Potassium [extracellular space] ⇌ Potassium [periplasm] | several | - | WP_086088985.1 | -
L-leucine transport via diffusion (extracellular to periplasm) | L-Leucine [extracellular space] ⇌ L-Leucine [periplasm] | several | - | WP_086088985.1 | -
L-lysine transport via diffusion (extracellular to periplasm) | L-Lysine [extracellular space] ⇌ L-Lysine [periplasm] | several | - | WP_086088985.1 | -
D-Malate transport via diffusion (extracellular to periplasm) | D-Malate [extracellular space] ⇌ D-Malate [periplasm] | several | - | - | -
Methanol transport via diffusion (extracellular to periplasm) | Methanol [extracellular space] ⇌ Methanol [periplasm] | several | - | WP_086088985.1 | -
L-methionine transport via diffusion (extracellular to periplasm) | L-Methionine [extracellular space] ⇌ L-Methionine [periplasm] | several | - | - | -
Magnesium (Mg+2) transport via diffusion (extracellular to periplasm) | Magnesium [extracellular space] ⇌ Magnesium [periplasm] | several | - | WP_086088985.1 | -
Manganese (Mn+2) transport via diffusion (extracellular to periplasm) | Mn2+ [extracellular space] ⇌ Mn2+ [periplasm] | several | - | WP_086088985.1 | -
Molybdate transport via diffusion (extracellular to periplasm) | Molybdate [extracellular space] ⇌ Molybdate [periplasm] | several | - | WP_086088985.1 | -
Methanesulfonate transport via diffusion (extracellular to periplasm) | Methanesulfonate [extracellular space] ⇌ Methanesulfonate [periplasm] | several | - | WP_086088985.1 | -
Sodium transport via diffusion (extracellular to periplasm) | Sodium [extracellular space] ⇌ Sodium [periplasm] | several | - | WP_086088985.1 | -
Ammonia transport via diffusion (extracellular to periplasm) | Ammonium [extracellular space] ⇌ Ammonium [periplasm] | several | - | WP_086088985.1 (can also be spontaneous) | -
Nickel transport via diffusion (extracellular to periplasm) | Nickel [extracellular space] ⇌ Nickel [periplasm] | several | - | WP_086088985.1 | -
Nitrite transport via diffusion (extracellular to periplasm) | Nitrite [extracellular space] ⇌ Nitrite [periplasm] | several | - | WP_086088985.1 | -
Nitrate transport via diffusion (extracellular to periplasm) | Nitrate [extracellular space] ⇌ Nitrate [periplasm] | several | - | WP_086088985.1 | -
Oxaloacetate transport via diffusion extracellular to periplasm | Oxaloacetate [extracellular space] ⇌ Oxaloacetate [periplasm] | several | 5.3.2.2 | - | -
Octanoate transport via diffusion (extracellular to periplasm) | Octanoate (n-C8:0) [extracellular space] ⇌ Octanoate (n-C8:0) [periplasm] | several | - | - | -
Orotate transport via diffusion (extracellular to periplasm) | Orotate [extracellular space] ⇌ Orotate [periplasm] | several | - | - | -
Phosphate transport via diffusion (extracellular to periplasm) | Phosphate [extracellular space] ⇌ Phosphate [periplasm] | several | - | WP_086088985.1 | -
Propionate transport via diffusion | Propionate (n-C3:0) [extracellular space] ⇌ Propionate (n-C3:0) [periplasm] | several | - | WP_086088985.1 | -
3-phenylpropionate transport via diffusion (extracellular to periplasm) | Phenylpropanoate [extracellular space] ⇌ Phenylpropanoate [periplasm] | several | - | - | -
L-Prolinylglycine transport via diffusion (extracellular to periplasm) | L-Prolinylglycine [extracellular space] ⇌ L-Prolinylglycine [periplasm] | several | - | - | -
Putrescine transport via diffusion (extracellular to periplasm) | Putrescine [extracellular space] ⇌ Putrescine [periplasm] | several | - | - | -
Pyruvate transport via diffusion (extracellular to periplasm) | Pyruvate [extracellular space] ⇌ Pyruvate [periplasm] | several | - | WP_086088985.1 | -
Ribose transport via diffusion (extracellular to periplasm) | D-Ribose [extracellular space] ⇌ D-Ribose [periplasm] | several | - | - | -
Sulfite transport via diffusion (extracellular to periplasm) | Sulfite [extracellular space] ⇌ Sulfite [periplasm] | several | - | WP_086088985.1 | -
Sulfate transport via diffusion (extracellular to periplasm) | Sulfate [extracellular space] ⇌ Sulfate [periplasm] | several | - | WP_086088985.1 | -
Spermidine transport via diffusion (extracellular to periplasm) | Spermidine [extracellular space] ⇌ Spermidine [periplasm] | several | - | - | -
Succinate transport via diffusion (extracellular to periplasm) | Succinate [extracellular space] ⇌ Succinate [periplasm] | several | - | - | -
D-tartrate transport via diffusion (extracellular to periplasm) | D-tartrate [extracellular space] ⇌ D-tartrate [periplasm] | several | - | - | -
Taurine transport via diffusion (extracellular to periplasm) | Taurine [extracellular space] ⇌ Taurine [periplasm] | several | - | WP_086088985.1 | -
L-threonine transport via diffusion (extracellular to periplasm) | L-Threonine [extracellular space] ⇌ L-Threonine [periplasm] | several | - | - | -
Thiosulfate transport via diffusion (extracellular to periplasm) | Thiosulfate [extracellular space] ⇌ Thiosulfate [periplasm] | several | - | WP_086088985.1 | -
L-valine transport via diffusion (extracellular to periplasm) | L-Valine [extracellular space] ⇌ L-Valine [periplasm] | several | - | WP_086088985.1 | -
L-xylulose transport via diffusion (extracellular to periplasm) | L-Xylulose [extracellular space] ⇌ L-Xylulose [periplasm] | several | - | - | -
Zinc (Zn+2) transport via diffusion (extracellular to periplasm) | Zinc [extracellular space] ⇌ Zinc [periplasm] | several | - | WP_086088985.1 | -